Translation factors in Parvularcula bermudensis HTCC2503

Genome GCF_000152825.2 (Alphaproteobacteria); 10 of 21 orthologous groups present.

- TufA, Translation elongation factor EF-Tu, a GTPase (COG0050): PB2503_RS08890 (WP_013300913.1, 391 aa)
- Pth, Peptidyl-tRNA hydrolase (COG0193; EC 3.1.1.29): PB2503_RS08765 (WP_013300888.1, 231 aa)
  an N-acyl-L-alpha-aminoacyl-tRNA + H2O = an N-acyl-L-amino acid + a tRNA + H(+)
- PrfA, Protein chain release factor RF1 (COG0216): PB2503_RS09485 (WP_013301033.1, 360 aa)
- Efp, Translation elongation factor P (EF-P)/translation initiation factor 5A (eIF-5A) (COG0231): PB2503_RS07190 (WP_013300574.1, 187 aa)
- Tsf, Translation elongation factor EF-Ts (COG0264): PB2503_RS02030 (WP_013299550.1, 308 aa)
- InfC, Translation initiation factor IF-3 (COG0290): PB2503_RS06135 (WP_238525812.1, 162 aa)
- InfA, Translation initiation factor IF-1 (COG0361): PB2503_RS01520 (WP_013299450.1, 72 aa)
- FusA, Translation elongation factor EF-G, a GTPase (COG0480): PB2503_RS08885 (WP_013300912.1, 697 aa)
- InfB, Translation initiation factor IF-2, a GTPase (COG0532): PB2503_RS03835 (WP_013299910.1, 875 aa)
- PrfB, Protein chain release factor PrfB (COG1186): PB2503_RS12430 (WP_148235287.1, 369 aa)
Not found in this genome: SUI1 (COG0023), SUI2 (COG1093), GCD2 (COG1184), eRF1 (COG1503), GCD7 (COG1601), TIF6 (COG1976), EFB1 (COG2092), SelB (COG3276), PrfC (COG4108), TEF1 (COG5256), GCD11 (COG5257)
